NAD biosynthesis in Candidatus Endoriftia persephone

Genome GCF_023733635.1 (Gammaproteobacteria); 6 of 9 orthologous groups present.

- NadB, Aspartate oxidase (COG0029; EC 1.4.3.16): L0Y14_RS08090 (WP_005959055.1, 542 aa), L0Y14_RS11955 (WP_005965519.1, 577 aa), L0Y14_RS16050 (WP_005958506.1, 539 aa)
- NadA, Quinolinate synthase (COG0379; EC 2.5.1.72): L0Y14_RS02670 (WP_305790616.1, 358 aa)
- NadC, Nicotinate-nucleotide pyrophosphorylase (COG0157; EC 2.4.2.19): L0Y14_RS14335 (WP_006474499.1, 279 aa)
- NadD, Nicotinate mononucleotide adenylyltransferase (COG1057; EC 2.7.7.18): L0Y14_RS00685 (WP_005961383.1, 210 aa)
- NadE, NAD+ synthase (COG0171; EC 6.3.1.5): L0Y14_RS14195 (WP_240991623.1, 542 aa)
- PncC, Nicotinamide mononucleotide deamidase (COG1546; EC 3.5.1.42): L0Y14_RS02860 (WP_251859244.1, 167 aa)
Not found in this genome: PncB (COG1488), NadR (COG1056), NadR3 (COG3172)
